Organism: Maritimibacter fusiformis. Proteins placed by automatic annotation (unreviewed entries).

Sub-pathway: alpha-ribazole from 5,6-dimethylbenzimidazole
Step 1 of 2: nicotinate-nucleotide--dimethylbenzimidazole phosphoribosyltransferase (EC 2.4.2.21). Genes: cobT (FVF75_01715, A0A5D0RQI5)
  5,6-dimethylbenzimidazole + nicotinate beta-D-ribonucleotide = alpha-ribazole 5'-phosphate + nicotinate + H(+) [RHEA:11196]

Pathway: alpha-ribazole biosynthesis (nucleoside biosynthesis) in Maritimibacter fusiformis.
